Purine nucleoside salvage in Nocardioides cavernae

Class: Purine metabolism. Proteins placed by automatic annotation (unreviewed entries).

Member: purine-nucleoside phosphorylase (EC 2.4.2.1). Genes: F4692_002523 (A0A7Y9KS99)
  a purine 2'-deoxy-D-ribonucleoside + phosphate = a purine nucleobase + 2-deoxy-alpha-D-ribose 1-phosphate [RHEA:36431]
